Gluconeogenesis in Mycoplasma anserisalpingitidis

Class: Carbohydrate biosynthesis. Proteins placed by automatic annotation (unreviewed entries).

Member: glucose-6-phosphate isomerase (EC 5.3.1.9). Genes: pgi (FRW55_02015, A0A5B8J7A0)
  alpha-D-glucose 6-phosphate = beta-D-fructose 6-phosphate [RHEA:11816]
Member: triose-phosphate isomerase (EC 5.3.1.1). Genes: tpiA (FRW55_00430, A0A5B8J680)
  D-glyceraldehyde 3-phosphate = dihydroxyacetone phosphate [RHEA:18585]
